Organism: Marchantia polymorpha
Source: MapMan bin assignment (PLAZA 5.0)

Pyruvate transaminase (1):
Mapoly0160s0020

Succinate formation (3):
Mapoly0002s0181, Mapoly0062s0076, Mapoly0091s0004

Formation (2):
Mapoly0073s0076, Mapoly0161s0020

MapMan bin: Amino acid metabolism > degradation > gamma-aminobutyrate (GABA)
Identifier: 4.2.2
Parent bin: Amino acid metabolism > degradation
Child terms with annotated genes: Amino acid metabolism > degradation > gamma-aminobutyrate (GABA) > gamma-aminobutyric acid pyruvate transaminase (1); Amino acid metabolism > degradation > gamma-aminobutyrate (GABA) > succinate formation (3); Amino acid metabolism > degradation > gamma-aminobutyrate (GABA) > gamma-hydroxybutyrate formation (2)
